MapMan bin: Phytohormone action > auxin > perception and signal transduction > transcriptional repressor (IAA/AUX)
Species: Ananas comosus
Database: MapMan bin assignment (PLAZA 5.0)
Identifier: 11.2.2.2
Parent bin: Phytohormone action > auxin > perception and signal transduction

Genes assigned to this bin (20):
- Aco009797
- LOC109727420 (auxin-responsive protein IAA20-like)
- Aco021760
- Aco015175
- LOC109722058 (auxin-responsive protein IAA6-like)
- LOC109706636 (auxin-responsive protein IAA33)
- LOC109703565 (auxin-responsive protein IAA10-like)
- Aco030721
- LOC109728750 (auxin-induced protein 22D-like)
- LOC109721370 (auxin-responsive protein IAA30-like)
- Aco011286
- LOC109721546 (auxin-induced protein 22D-like)
- LOC109712436 (auxin-induced protein 22D-like)
- Aco005230
- LOC109716520 (auxin-responsive protein IAA17-like)
- LOC109723462 (auxin-responsive protein IAA25-like)
- Aco006907
- Aco022098
- Aco011464
- Aco005634
